Pathway: Quorum sensing - Candidatus Hepatoplasma crinochetorum
KEGG pathway hcr02024
Organism: Candidatus Hepatoplasma crinochetorum (Prokaryotes > Bacteria > Mycoplasmatota > Hepatoplasma)
Derived from the reference map by orthology, which does not show that the pathway is active here.
Class: Cellular Processes > Cellular community - prokaryotes

Quorum sensing (QS) is a regulatory system that allows bacteria to share information about cell density and adjust gene expression accordingly. All QS bacteria produce and release chemical signal molecules called autoinducers (AIs) that increase in concentration as a function of cell density. The most commonly studied AIs belong to one of the following three categories: acylated homoserine lactones, also referred to as AI-1, used by Gram-negative bacteria; peptide signals, used by Gram-positive bacteria; and AI-2, used by both Gram-negative and Gram-positive bacteria. QS can be divided into at least 4 steps: production of AIs by the bacterial cell; release of AIs, either actively or passively, into the surrounding environment; recognition of AIs by specific receptors; and leading to changes in gene regulation once they exceed a threshold concentration. The processes controlled by QS include virulence, competence, conjugation, antibiotic production, motility, sporulation, and biofilm formation.

Genes
X271_00437: oligopeptide/dipeptide ABC transporter, ATP-binding protein [K15583]
yidC (X271_00618): Oxa1Ec [K03217]
X271_00025: preprotein translocase subunit SecG [K03075]
secY (X271_00328): SecY translocase [K03076]
secA1 (X271_00147): preprotein translocase subunit SecA [K03070; EC 7.4.2.8]
ftsY (X271_00476): signal recognition particle-docking protein FtsY [K03110]
ffh (X271_00155): signal recognition particle srp54-like protein [K03106; EC 3.6.5.4]
